One subsystem of EMBL GEMs Nostocales cyanobacterium HT 58 2, a genome-scale metabolic model of Nostocales cyanobacterium HT 58 2: 8 reactions and 5 genes.
The model file names no subsystems; reactions are grouped by the subsystem or pathway that their identifiers have in BiGG, VMH, KEGG or MetaCyc, so a group may be only a fragment of its pathway.

1. Acetylornithine deacetylase, EC 3.5.1.14, 3.5.1.16
   N2-Acetyl-L-ornithine + H2O -> Acetate + L Ornithine  (cytosol)

2. Ornithine transaminase, EC 2.6.1.13
   2-Oxoglutarate + L Ornithine -> L-Glutamate + L-Glutamate 5-semialdehyde  (cytosol)
   Genes: WP_087546194.1

3. Histidinol phosphate transaminase, EC 2.6.1.9
   L-Glutamate + 3-(Imidazol-4-yl)-2-oxopropyl phosphate -> 2-Oxoglutarate + H+ + L-Histidinol phosphate  (cytosol)
   Genes: WP_087542192.1

4. D alanyl aminopeptidase, EC 3.4.13.22
   D-Alanyl-D-alanine + H2O -> 2 D-Alanine  (extracellular space)
   Genes: WP_087539146.1

5. Dihydroxy acid dehydratase  2 3 dihydroxy 3 methylpentanoate
   (R)-2,3-Dihydroxy-3-methylpentanoate -> H2O + R 2 Oxo 3 methylpentanoate  (cytosol)

6. Isoleucine dehydrogenase, EC 1.4.1.20, 1.4.1.9
   H2O + L-Isoleucine + Nicotinamide adenine dinucleotide <-> H+ + Nicotinamide adenine dinucleotide - reduced + Ammonium + R 2 Oxo 3 methylpentanoate  (cytosol)
   Genes: WP_087545530.1

7. 3 hydroxyisobutyrate dehydrogenase
   Nicotinamide adenine dinucleotide + 3-Hydroxy-2-methylpropanoate -> H+ + Nicotinamide adenine dinucleotide - reduced + 2R 2 Methyl 3 oxopropanoate  (cytosol)

8. Methylmalonate semialdehyde dehydrogenase  acylating
   Coenzyme A + Nicotinamide adenine dinucleotide + S Methylmalonate semialdehyde -> CO2 + Nicotinamide adenine dinucleotide - reduced + Propanoyl-CoA  (cytosol)
   Genes: WP_087538080.1

Genes: WP_087539146.1, WP_087542192.1, WP_087545530.1, WP_087538080.1, WP_087546194.1

Subsystem: Amino acids and related molecules